# Ciclev10001403m.g targets

Organism: Citrus clementina
Source: PlantRegMap
Method: promoter scan with the factor's binding motif, no further support

Genes with the motif in their promoter (437):
Ciclev10015374m.g, Ciclev10013138m.g, Ciclev10020378m.g, Ciclev10033692m.g, Ciclev10005907m.g, Ciclev10028395m.g, Ciclev10028133m.g, Ciclev10027872m.g, Ciclev10017561m.g, Ciclev10010622m.g, Ciclev10011474m.g, Ciclev10013369m.g, Ciclev10023880m.g, Ciclev10024497m.g, Ciclev10018746m.g, Ciclev10026928m.g, Ciclev10033459m.g, Ciclev10016788m.g, Ciclev10024264m.g, Ciclev10010618m.g, Ciclev10026986m.g, Ciclev10001174m.g, Ciclev10028641m.g, Ciclev10012601m.g, Ciclev10025754m.g,
Ciclev10012317m.g, Ciclev10013715m.g, Ciclev10024778m.g, Ciclev10029219m.g, Ciclev10022917m.g, Ciclev10021339m.g, Ciclev10011020m.g, Ciclev10007103m.g, Ciclev10016252m.g, Ciclev10027530m.g, Ciclev10032152m.g, Ciclev10008112m.g, Ciclev10033744m.g, Ciclev10027125m.g, Ciclev10005697m.g, Ciclev10020585m.g, Ciclev10017002m.g, Ciclev10033689m.g, Ciclev10030770m.g, Ciclev10000220m.g, Ciclev10032742m.g, Ciclev10023757m.g, Ciclev10033269m.g, Ciclev10011359m.g, Ciclev10022908m.g,
Ciclev10020719m.g, Ciclev10025033m.g, Ciclev10000815m.g, Ciclev10026172m.g, Ciclev10017355m.g, Ciclev10018147m.g, Ciclev10023514m.g, Ciclev10007005m.g, Ciclev10006579m.g, Ciclev10033789m.g, Ciclev10029801m.g, Ciclev10018337m.g, Ciclev10000120m.g, Ciclev10007378m.g, Ciclev10008151m.g, Ciclev10004277m.g, Ciclev10004553m.g, Ciclev10033104m.g, Ciclev10020453m.g, Ciclev10002430m.g, Ciclev10013393m.g, Ciclev10004095m.g, Ciclev10030319m.g, Ciclev10022737m.g, Ciclev10029389m.g,
Ciclev10028976m.g, Ciclev10013841m.g, Ciclev10000290m.g, Ciclev10013251m.g, Ciclev10004664m.g, Ciclev10008211m.g, Ciclev10025555m.g, Ciclev10000928m.g, Ciclev10002762m.g, Ciclev10031993m.g, Ciclev10014152m.g, Ciclev10028844m.g, Ciclev10016633m.g, Ciclev10002776m.g, Ciclev10004259m.g, Ciclev10009902m.g, Ciclev10031141m.g, Ciclev10032426m.g, Ciclev10018607m.g, Ciclev10016259m.g, Ciclev10016570m.g, Ciclev10023816m.g, Ciclev10010912m.g, Ciclev10033541m.g, Ciclev10014750m.g,
Ciclev10000188m.g, Ciclev10003699m.g, Ciclev10025686m.g, Ciclev10005100m.g, Ciclev10013573m.g, Ciclev10001478m.g, Ciclev10001416m.g, Ciclev10014098m.g, Ciclev10012342m.g, Ciclev10029543m.g, Ciclev10012547m.g, Ciclev10022806m.g, Ciclev10018269m.g, Ciclev10028739m.g, Ciclev10005452m.g, Ciclev10021650m.g, Ciclev10010297m.g, Ciclev10010207m.g, Ciclev10003919m.g, Ciclev10023649m.g, Ciclev10025791m.g, Ciclev10001854m.g, Ciclev10024540m.g, Ciclev10010016m.g, Ciclev10033816m.g,
Ciclev10030723m.g, Ciclev10024190m.g, Ciclev10003399m.g, Ciclev10006990m.g, Ciclev10017684m.g, Ciclev10032986m.g, Ciclev10016094m.g, Ciclev10017276m.g, Ciclev10010639m.g, Ciclev10006756m.g, Ciclev10033492m.g, Ciclev10020506m.g, Ciclev10000451m.g, Ciclev10022836m.g, Ciclev10009761m.g, Ciclev10021722m.g, Ciclev10033719m.g, Ciclev10016982m.g, Ciclev10029065m.g, Ciclev10003561m.g, Ciclev10026882m.g, Ciclev10023410m.g, Ciclev10001807m.g, Ciclev10023707m.g, Ciclev10027754m.g,
Ciclev10000691m.g, Ciclev10023721m.g, Ciclev10007283m.g, Ciclev10012059m.g, Ciclev10025761m.g, Ciclev10007502m.g, Ciclev10004507m.g, Ciclev10001784m.g, Ciclev10027681m.g, Ciclev10015163m.g, Ciclev10028315m.g, Ciclev10026725m.g, Ciclev10031284m.g, Ciclev10012203m.g, Ciclev10007370m.g, Ciclev10006989m.g, Ciclev10012398m.g, Ciclev10023656m.g, Ciclev10017215m.g, Ciclev10032532m.g, Ciclev10024287m.g, Ciclev10004884m.g, Ciclev10010515m.g, Ciclev10011494m.g, Ciclev10026641m.g,
Ciclev10029104m.g, Ciclev10008176m.g, Ciclev10032794m.g, Ciclev10002106m.g, Ciclev10021730m.g, Ciclev10026054m.g, Ciclev10033538m.g, Ciclev10020652m.g, Ciclev10019943m.g, Ciclev10012584m.g, Ciclev10003752m.g, Ciclev10019899m.g, Ciclev10020460m.g, Ciclev10007984m.g, Ciclev10003071m.g, Ciclev10009349m.g, Ciclev10032922m.g, Ciclev10011915m.g, Ciclev10013464m.g, Ciclev10013955m.g, Ciclev10000715m.g, Ciclev10033879m.g, Ciclev10000653m.g, Ciclev10006631m.g, Ciclev10014890m.g,
Ciclev10030758m.g, Ciclev10021059m.g, Ciclev10031572m.g, Ciclev10024375m.g, Ciclev10032658m.g, Ciclev10006630m.g, Ciclev10003269m.g, Ciclev10030573m.g, Ciclev10015833m.g, Ciclev10000753m.g, Ciclev10005833m.g, Ciclev10010672m.g, Ciclev10019941m.g, Ciclev10003148m.g, Ciclev10010780m.g, Ciclev10010397m.g, Ciclev10008921m.g, Ciclev10013898m.g, Ciclev10002055m.g, Ciclev10016129m.g, Ciclev10028503m.g, Ciclev10000527m.g, Ciclev10026868m.g, Ciclev10003789m.g, Ciclev10033276m.g,
Ciclev10032130m.g, Ciclev10010764m.g, Ciclev10017097m.g, Ciclev10028177m.g, Ciclev10029854m.g, Ciclev10028110m.g, Ciclev10013869m.g, Ciclev10024698m.g, Ciclev10017815m.g, Ciclev10014336m.g, Ciclev10002596m.g, Ciclev10032582m.g, Ciclev10018576m.g, Ciclev10032941m.g, Ciclev10013844m.g, Ciclev10029210m.g, Ciclev10000654m.g, Ciclev10030088m.g, Ciclev10000949m.g, Ciclev10033486m.g, Ciclev10032899m.g, Ciclev10032889m.g, Ciclev10020441m.g, Ciclev10030336m.g, Ciclev10003775m.g,
Ciclev10000812m.g, Ciclev10000013m.g, Ciclev10027166m.g, Ciclev10020446m.g, Ciclev10018443m.g, Ciclev10007776m.g, Ciclev10008466m.g, Ciclev10028076m.g, Ciclev10006430m.g, Ciclev10017454m.g, Ciclev10030955m.g, Ciclev10006257m.g, Ciclev10019386m.g, Ciclev10017764m.g, Ciclev10010229m.g, Ciclev10024876m.g, Ciclev10014153m.g, Ciclev10019543m.g, Ciclev10022767m.g, Ciclev10011554m.g, Ciclev10033526m.g, Ciclev10014114m.g, Ciclev10032827m.g, Ciclev10008131m.g, Ciclev10031622m.g,
Ciclev10011688m.g, Ciclev10002946m.g, Ciclev10020365m.g, Ciclev10017420m.g, Ciclev10032663m.g, Ciclev10001145m.g, Ciclev10012042m.g, Ciclev10016971m.g, Ciclev10004136m.g, Ciclev10013359m.g, Ciclev10027391m.g, Ciclev10025794m.g, Ciclev10007654m.g, Ciclev10018573m.g, Ciclev10003799m.g, Ciclev10025105m.g, Ciclev10028420m.g, Ciclev10033465m.g, Ciclev10024647m.g, Ciclev10022731m.g, Ciclev10012199m.g, Ciclev10027846m.g, Ciclev10033346m.g, Ciclev10018272m.g, Ciclev10029653m.g,
Ciclev10012656m.g, Ciclev10005817m.g, Ciclev10031192m.g, Ciclev10017565m.g, Ciclev10027259m.g, Ciclev10016754m.g, Ciclev10015355m.g, Ciclev10015507m.g, Ciclev10013062m.g, Ciclev10029517m.g, Ciclev10033058m.g, Ciclev10017778m.g, Ciclev10029994m.g, Ciclev10025351m.g, Ciclev10007723m.g, Ciclev10003769m.g, Ciclev10018076m.g, Ciclev10016998m.g, Ciclev10007567m.g, Ciclev10029913m.g, Ciclev10030660m.g, Ciclev10016889m.g, Ciclev10018625m.g, Ciclev10010495m.g, Ciclev10033957m.g,
Ciclev10033536m.g, Ciclev10008489m.g, Ciclev10027286m.g, Ciclev10023372m.g, Ciclev10024792m.g, Ciclev10025074m.g, Ciclev10030403m.g, Ciclev10009639m.g, Ciclev10023831m.g, Ciclev10019494m.g, Ciclev10013668m.g, Ciclev10032293m.g, Ciclev10000856m.g, Ciclev10018871m.g, Ciclev10010991m.g, Ciclev10002423m.g, Ciclev10018837m.g, Ciclev10030516m.g, Ciclev10005315m.g, Ciclev10023885m.g, Ciclev10003363m.g, Ciclev10027866m.g, Ciclev10032692m.g, Ciclev10014511m.g, Ciclev10020015m.g,
Ciclev10006923m.g, Ciclev10018951m.g, Ciclev10026872m.g, Ciclev10028072m.g, Ciclev10026247m.g, Ciclev10029395m.g, Ciclev10001700m.g, Ciclev10028748m.g, Ciclev10016574m.g, Ciclev10011145m.g, Ciclev10005220m.g, Ciclev10003138m.g, Ciclev10015602m.g, Ciclev10003773m.g, Ciclev10029654m.g, Ciclev10015810m.g, Ciclev10030862m.g, Ciclev10005491m.g, Ciclev10003560m.g, Ciclev10010310m.g, Ciclev10002415m.g, Ciclev10025621m.g, Ciclev10033677m.g, Ciclev10020311m.g, Ciclev10026553m.g,
Ciclev10012862m.g, Ciclev10021280m.g, Ciclev10005574m.g, Ciclev10021165m.g, Ciclev10003034m.g, Ciclev10023555m.g, Ciclev10032218m.g, Ciclev10012967m.g, Ciclev10011731m.g, Ciclev10022729m.g, Ciclev10020410m.g, Ciclev10021514m.g, Ciclev10023163m.g, Ciclev10000448m.g, Ciclev10029650m.g, Ciclev10028358m.g, Ciclev10021349m.g, Ciclev10023422m.g, Ciclev10019459m.g, Ciclev10023784m.g, Ciclev10006275m.g, Ciclev10003609m.g, Ciclev10029797m.g, Ciclev10017822m.g, Ciclev10008969m.g,
Ciclev10017866m.g, Ciclev10015490m.g, Ciclev10023698m.g, Ciclev10031376m.g, Ciclev10018316m.g, Ciclev10033831m.g, Ciclev10014588m.g, Ciclev10027422m.g, Ciclev10031268m.g, Ciclev10025431m.g, Ciclev10004589m.g, Ciclev10026775m.g, Ciclev10000150m.g, Ciclev10024745m.g, Ciclev10019997m.g, Ciclev10019786m.g, Ciclev10009484m.g, Ciclev10026080m.g, Ciclev10008333m.g, Ciclev10033436m.g, Ciclev10029664m.g, Ciclev10027371m.g, Ciclev10011449m.g, Ciclev10007242m.g, Ciclev10005761m.g,
Ciclev10012818m.g, Ciclev10022648m.g, Ciclev10005772m.g, Ciclev10030655m.g, Ciclev10000115m.g, Ciclev10010916m.g, Ciclev10012050m.g, Ciclev10001058m.g, Ciclev10006337m.g, Ciclev10016161m.g, Ciclev10009155m.g, Ciclev10000005m.g
